# Multi-process regulation > Programmed Cell Death (PCD) system > regulatory protein (PDCD5)

Organism: Spirodela polyrhiza
Source: MapMan bin assignment (MapMan store resource 545)

Genes assigned to this bin (1):
- spipo19g0036800

Identifier: 27.2.6
Parent bin: Multi-process regulation > Programmed Cell Death (PCD) system
